Organism: Papaver somniferum

Inferred computationally, by protein orthology, from the curated rice pathway; names of forms and residue numbers follow that pathway's proteins.

Steps (the source gives no order; links and order are inferred where one step's product is used by another):

Step 1. SnRK2 + ATP => phospho-SnRK2 + ADP
Equation: ATP + LOC113357152 => ADP + phospho-C5167_014039 (LOC113357152)
Location: cytosol
Catalyst: LOC113357152, protein kinase activity
Where:
  phospho-C5167_014039 (LOC113357152): with phosphorylated residue
Leads to: step 3

Step 2. CPK6-like + 6 Ca++ -> activated CPK6-like
Equation: 4 Ca2+ + Homologues of CPK6 like => Activated CPK6 like
Location: cytosol
Inhibited by: PP2C
Where:
  Homologues of CPK6 like = any of LOC113357002, LOC113289649, LOC113346852, LOC113299053
  Activated CPK6 like = complex of 4 Ca2+, Homologues of CPK6 like
  PP2C = any of Homologues of PP2C-30, Homologues of PP2C-like
  Homologues of PP2C-30 = any of LOC113310256, LOC113298853, LOC113308389
  Homologues of PP2C-like = any of LOC113347719, LOC113350451
Leads to: step 3

Step 3. SLAC1-like + ATP => phospho-SLAC1-like + ATP
Equation: ATP [cytosol] + LOC113304782 [plasma membrane] => ADP [cytosol] + phospho-C5167_048644 (LOC113304782) [plasma membrane]
Catalyst: phospho-C5167_014039 (LOC113357152) [cytosol], protein kinase activity
Activators (+): Activated CPK6 like [cytosol]
Where:
  phospho-C5167_048644 (LOC113304782): with phosphorylated residue

Step 4. PP2C and SAPK8 form an PP2C:SAPK8 complex
Equation: PP2C + LOC113357152 => PP2C:SnRK2 heterodimer
Location: cytosol
Where:
  PP2C:SnRK2 heterodimer = complex of PP2C, LOC113357152

Step 5. KAT1-like + ATP -> phospho-KAT1-like + ADP
Equation: Homologues of KAT1 like [plasma membrane] + ATP [cytosol] => ADP [cytosol] + Homologues of phospho KAT1 like [plasma membrane]
Where:
  Homologues of KAT1 like = any of C5167_011168, LOC113299690
  Homologues of phospho KAT1 like = any of phospho-C5167_011168, phospho-C5167_038771 (LOC113299690)
  phospho-C5167_011168: with phosphorylated residue
  phospho-C5167_038771 (LOC113299690): with phosphorylated residue

Members (13): C5167_011168, LOC113289649, LOC113298853, LOC113299053, LOC113299690, LOC113304782, LOC113308389, LOC113310256, LOC113346852, LOC113347719, LOC113350451, LOC113357002, LOC113357152

Name of the pathway: Abscisic acid (ABA) mediated signaling
Plant Reactome R-PSO-3899351; GO: abscisic acid-activated signaling pathway (GO:0009738)

Part of: ABA biosynthesis and mediated signaling; Response to Drought; HSFA7/ HSFA6B-regulatory network-induced by drought and ABA.; Response to salinity